Proteasomal Pup-dependent pathway in Streptomyces diastatochromogenes

Class: Protein degradation. Proteins placed by automatic annotation (unreviewed entries).

Other members. Genes: prcB (BEK98_32110, A0A233S5L1), pup (BEK98_13740, A0A233SKN5), prcB (BEK98_13745, A0A233SKP5), prcA (BEK98_13750, A0A233SKQ5), pafA (BEK98_13765, A0A233SKT9)
